Phospholipid metabolism in Oceanidesulfovibrio indonesiensis

Class: Lipid metabolism. Proteins placed by automatic annotation (unreviewed entries).

Member: acyl phosphate:glycerol-3-phosphate acyltransferase (EC 2.3.1.275). Genes: plsY (DPQ33_08215, A0A7M3MF30)
  an acyl phosphate + sn-glycerol 3-phosphate = a 1-acyl-sn-glycero-3-phosphate + phosphate [RHEA:34075]
Member: phosphate acyltransferase (EC 2.3.1.274). Genes: plsX (DPQ33_15425, A0A7M3MB71)
  a fatty acyl-[ACP] + phosphate = an acyl phosphate + holo-[ACP] [RHEA:42292]
